MapMan bin: Protein homeostasis > ubiquitin-proteasome system > ubiquitin-fold protein deconjugation > ubiquitin deconjugation > UCH deubiquitinase activities > deubiquitinase (UCH3)
Species: Secale cereale
Database: MapMan bin assignment (PLAZA 5.0)
Identifier: 19.2.3.1.3.2
Parent bin: Protein homeostasis > ubiquitin-proteasome system > ubiquitin-fold protein deconjugation > ubiquitin deconjugation > UCH deubiquitinase activities

Genes assigned to this bin (3):
- GWHGASIY009504
- GWHGASIY010168
- GWHGASIY032303
